One subsystem of Gut microbiome atlas model msp_0415, a genome-scale metabolic model of Coprobacter sp. CIM:MAG 570 (metagenomic species pangenome msp_0415): 9 reactions.
The model file names no subsystems; reactions are grouped by the subsystem or pathway that their identifiers have in BiGG, VMH, KEGG or MetaCyc, so a group may be only a fragment of its pathway.

1. (R)-2-Methyl-3-oxopropanoyl-CoA CoA-carbonylmutase, EC 5.4.99.2
   L-methylmalonyl-CoA <-> Succinyl-CoA  (cytosol)

2. L-Leucine:2-oxoglutarate aminotransferase, EC 2.6.1.42, 2.6.1.6, 2.6.1.67
   2-Oxoglutarate + L-Leucine <-> L-Glutamate + 4MOP  (cytosol)

3. L-Valine:2-oxoglutarate aminotransferase, EC 2.6.1.42, 2.6.1.6
   2-Oxoglutarate + L-Valine <-> L-Glutamate + 3-Methyl-2-oxobutanoate  (cytosol)

4. L-Isoleucine:2-oxoglutarate aminotransferase, EC 2.6.1.42
   2-Oxoglutarate + L-Isoleucine <-> L-Glutamate + 3MOP  (cytosol)

5. Propanoyl-CoA:carbon-dioxide ligase (ADP-forming), EC 6.4.1.3
   ATP + Propionyl-CoA + H2CO3 -> ADP + Phosphate + H+ + D-methylmalonyl-CoA  (cytosol)

6. (R)-2-Methyl-3-oxopropanoyl-CoA 2-epimerase, EC 5.1.99.1
   L-methylmalonyl-CoA <-> D-methylmalonyl-CoA  (cytosol)

7. (S)-Methylmalonate semialdehyde:NAD+ oxidoreductase, EC 1.2.1.3
   H2O + NAD + 3-Oxo-2-methylpropanoate -> NADH + 2 H+ + Methylmalonate  (cytosol)

8. 3-Methylbutanoyl-CoA:(acceptor) 2,3-oxidoreductase, EC 1.3.99.3, 1.3.99.10
   FADH2 + Dimethylacryloyl-CoA -> FAD + Isovaleryl-CoA  (cytosol)

9. 3-Methylcrotonoyl-CoA:carbon-dioxide ligase (ADP-forming), EC 6.4.1.4
   ATP + H2CO3 + Dimethylacryloyl-CoA <-> ADP + Phosphate + H+ + 3-Methylglutaconyl-CoA  (cytosol)

Subsystem: Valine, leucine and isoleucine degradation